DNA replication in Dissulfuribacter thermophilus

Class: Genetic information processing. Proteins placed by automatic annotation (unreviewed entries).

Member: ribonucleoside-diphosphate reductase (EC 1.17.4.1). Genes: DBT_2190 (A0A1B9F3X0)
  a 2'-deoxyribonucleoside 5'-diphosphate + [thioredoxin]-disulfide + H2O = a ribonucleoside 5'-diphosphate + [thioredoxin]-dithiol [RHEA:23252]
